AGORA2 Lachnospiraceae nov ERR1022353: Thiamine metabolism
Organism: Lachnospiraceae nov ERR1022353
8 reactions and 14 genes.
Reactions are grouped by the subsystem they have in other AGORA2 strains.

1. 4-amino-5-hydroxymethyl-2-methylpyrimidine synthetase (AHMMPS)
   5-amino-1-(5-phospho-D-ribosyl)imidazole + H2O -> 4-Amino-5-hydroxymethyl-2-methylpyrimidine + glycolaldehyde + 0.5 O2 + phosphate  (cytoplasm)
   Genes: ERR1022353.contigs.RAST.CDS.5856

2. hydroxymethylpyrimidine kinase (ATP) (HMPK1), EC 2.7.1.49
   4-Amino-5-hydroxymethyl-2-methylpyrimidine + ATP -> 4-Amino-2-methyl-5-phosphomethylpyrimidine + ADP + H+  (cytoplasm)
   Genes: ERR1022353.contigs.RAST.CDS.3059

3. phosphomethylpyrimidine kinase (PMPK), EC 2.7.4.7
   4-Amino-2-methyl-5-phosphomethylpyrimidine + ATP -> 2-Methyl-4-amino-5-hydroxymethylpyrimidine diphosphate + ADP  (cytoplasm)
   Genes: ERR1022353.contigs.RAST.CDS.3059

4. thiamine-phosphate diphosphorylase (TMPPP), EC 2.5.1.3
   2-Methyl-4-amino-5-hydroxymethylpyrimidine diphosphate + 4-Methyl-5-(2-phosphoethyl)-thiazole + H+ -> Diphosphate + Thiamin monophosphate  (cytoplasm)
   Genes: ERR1022353.contigs.RAST.CDS.4639

5. 4-amino-2-methyl-5-phosphomethylpyrimidine synthetase (AMPMS2)
   5-amino-1-(5-phospho-D-ribosyl)imidazole + H2O + NAD+ -> 4-Amino-2-methyl-5-phosphomethylpyrimidine + 2 Formate + 3 H+ + NADH  (cytoplasm)

6. hydroxyethylthiazole kinase (HETZK), EC 2.7.1.50
   4-Methyl-5-(2-hydroxyethyl)-thiazole + ATP -> 4-Methyl-5-(2-phosphoethyl)-thiazole + ADP + H+  (cytoplasm)
   Genes: ERR1022353.contigs.RAST.CDS.4638

7. thiazole phosphate synthesis (THZPSN)
   ATP + L-cysteine + 1-deoxy-D-xylulose 5-phosphate + L-tyrosine -> 4-Hydroxy-benzyl alcohol + 4-Methyl-5-(2-phosphoethyl)-thiazole + L-alanine + AMP + CO2 + H2O + H+ + Diphosphate  (cytoplasm)
   Genes: ERR1022353.contigs.RAST.CDS.410 and unknown gene and ERR1022353.contigs.RAST.CDS.409 and unknown gene and (ERR1022353.contigs.RAST.CDS.5090 or ERR1022353.contigs.RAST.CDS.5906 or ERR1022353.contigs.RAST.CDS.696 or ERR1022353.contigs.RAST.CDS.2683 or ERR1022353.contigs.RAST.CDS.2902 or ERR1022353.contigs.RAST.CDS.813 or ERR1022353.contigs.RAST.CDS.1416) and unknown gene

8. Thiamin Pyrophosphokinase (Ec 2.7.6.2) (TMDPK)
   ATP + Thiamin -> AMP + H+ + Thiamine diphosphate  (cytoplasm)
   Genes: ERR1022353.contigs.RAST.CDS.4183

Genes: ERR1022353.contigs.RAST.CDS.5856, ERR1022353.contigs.RAST.CDS.4638, ERR1022353.contigs.RAST.CDS.3059, ERR1022353.contigs.RAST.CDS.410, ERR1022353.contigs.RAST.CDS.409, ERR1022353.contigs.RAST.CDS.5090, ERR1022353.contigs.RAST.CDS.5906, ERR1022353.contigs.RAST.CDS.696, ERR1022353.contigs.RAST.CDS.2683, ERR1022353.contigs.RAST.CDS.2902, ERR1022353.contigs.RAST.CDS.813, ERR1022353.contigs.RAST.CDS.1416, ERR1022353.contigs.RAST.CDS.4183, ERR1022353.contigs.RAST.CDS.4639